Starch and sucrose metabolism - Amycolatopsis rhabdoformis
KEGG pathway arhd00500
Organism: Amycolatopsis rhabdoformis (Prokaryotes > Bacteria > Actinomycetota > Amycolatopsis)
Genes are placed on KEGG's reference pathway by orthology. The organism may not use every step.
Only part of this genome's gene assignments is listed here.
Class: Metabolism > Carbohydrate metabolism

[Glycogen biosynthesis, glucose-1P => glycogen/starch (module M00854, complete in this genome)]
1) D-Glucose 1-phosphate => UDP-glucose. Reaction R00289.
2) UDP-glucose => Amylose. UDP-glucose + Amylose <=> UDP + Amylose (R00292, EC 2.4.1.11). Catalysed by glycogen synthase: VSH64_46410.
3) From the substrate of step 1: D-Glucose 1-phosphate => ADP-glucose. ATP + D-Glucose 1-phosphate <=> Diphosphate + ADP-glucose (R00948, EC 2.7.7.27). Catalysed by glucose-1-phosphate adenylyltransferase: glgC (VSH64_04810).
4) ADP-glucose => Amylose. Reaction R02421.
5) Amylose <=> Starch (R02110, EC 2.4.1.18). Catalysed by 1,4-alpha-glucan branching enzyme: glgB (VSH64_17060); 1,4-alpha-glucan branching enzyme: VSH64_46425.

[Trehalose biosynthesis, D-glucose-1P => trehalose (module M00565, partly present)]
1) D-Glucose 1-phosphate => ADP-glucose. Reaction R00948 (glgC), as in step 3 of module M00854.
2) ADP-glucose => Amylose. Reaction R02421.
3) Amylose => Starch. Reaction R02110 (glgB, VSH64_46425), as in step 5 of module M00854.
4) Starch => Maltodextrin. Starch + n H2O <=> (n+1) Maltodextrin (R11261, EC 3.2.1.68). Catalysed by isoamylase: glgX (VSH64_17090), glgX (VSH64_17105).
5) Maltodextrin <=> 1-alpha-D-[(1->4)-alpha-D-Glucosyl](n-1)-alpha-D-glucopyranoside (R01824, EC 5.4.99.15). Catalysed by (1->4)-alpha-D-glucan 1-alpha-D-glucosylmutase: treY (VSH64_17100).
6) 1-alpha-D-[(1->4)-alpha-D-Glucosyl](n-1)-alpha-D-glucopyranoside => alpha,alpha-Trehalose. 1-alpha-D-[(1->4)-alpha-D-Glucosyl](n-1)-alpha-D-glucopyranoside + H2O <=> alpha,alpha-Trehalose + Maltodextrin (R11256, EC 3.2.1.141). Catalysed by maltooligosyltrehalose trehalohydrolase: treZ (VSH64_17095).

[Further reactions]
Starch => D-Glucose 1-phosphate. Starch + Orthophosphate <=> Amylose + D-Glucose 1-phosphate (R02111, EC 2.4.1.1). Catalysed by glycogen phosphorylase: glgP (VSH64_46190); 4-alpha-glucanotransferase: malQ (VSH64_17110).
alpha,alpha-Trehalose => alpha,alpha'-Trehalose 6-phosphate. alpha,alpha-Trehalose + Protein N(pi)-phospho-L-histidine <=> alpha,alpha'-Trehalose 6-phosphate + Protein histidine (R02780, EC 2.7.1.201). Catalysed by sugar PTS system EIIA component: VSH64_02970.
D-Glucose 1-phosphate + ADP-glucose => alpha-Maltose 1-phosphate. ADP-glucose + D-Glucose 1-phosphate <=> ADP + alpha-Maltose 1-phosphate (R11530, EC 2.4.1.342). Catalysed by alpha-maltose-1-phosphate synthase: glgA (VSH64_04805).
Cellobiose => D-Glucose. Cellobiose + H2O <=> 2 D-Glucose (R00306, EC 3.2.1.21). Catalysed by beta-glucosidase: VSH64_18455; beta-glucosidase: VSH64_29950, VSH64_30035, VSH64_31840, VSH64_37535.
Cellodextrin => Cellobiose + D-Glucose. Cellodextrin + (n-2) H2O <=> (n-2) D-Glucose + Cellobiose (R02887, EC 3.2.1.21). Catalysed by beta-glucosidase: VSH64_18455; beta-glucosidase: VSH64_29950, VSH64_30035, VSH64_31840, VSH64_37535.
Starch <=> Dextrin + Maltose (R02112, EC 3.2.1.1). Catalysed by maltose alpha-D-glucosyltransferase / alpha-amylase: treS (VSH64_17070).
Maltose => D-Glucose. Maltose + H2O <=> 2 D-Glucose (R00028, EC 3.2.1.20). Catalysed by alpha-glucosidase: VSH64_23755.
Maltose <=> alpha,alpha-Trehalose (R01557, EC 5.4.99.16). Catalysed by maltose alpha-D-glucosyltransferase / alpha-amylase: treS.
Maltose => Maltose 6'-phosphate. Protein N(pi)-phospho-L-histidine + Maltose <=> Protein histidine + Maltose 6'-phosphate (R04111, EC 2.7.1.208). Catalysed by sugar PTS system EIIA component: VSH64_02970.
Maltose => D-Glucose + Amylose. Amylose + n D-Glucose <=> n Maltose (R05196, EC 2.4.1.25). Catalysed by 4-alpha-glucanotransferase: malQ.
Maltodextrin => Maltose. Maltodextrin + H2O <=> Maltose (R11262, EC 3.2.1.1). Catalysed by maltose alpha-D-glucosyltransferase / alpha-amylase: treS.
Sucrose => D-Glucose + D-Fructose. Sucrose + H2O <=> D-Fructose + D-Glucose (R00801, EC 3.2.1.20). Catalysed by alpha-glucosidase: VSH64_23755.
D-Fructose => D-Fructose 6-phosphate. ATP + D-Fructose <=> ADP + D-Fructose 6-phosphate (R00760, EC 2.7.1.4). Catalysed by fructokinase: VSH64_32120.
beta-D-Glucoside => D-Glucose. beta-D-Glucoside + H2O <=> D-Glucose + ROH (R03527, EC 3.2.1.21). Catalysed by beta-glucosidase: VSH64_18455; beta-glucosidase: VSH64_29950, VSH64_30035, VSH64_31840, VSH64_37535.

[Modules complete in this genome]
Glycogen biosynthesis, glucose-1P => glycogen/starch (M00854)
